Pathway: Thiamine metabolism - Cryptococcus tetragattii
KEGG pathway cteg00730
Organism: Cryptococcus tetragattii (Eukaryotes > Fungi > Basidiomycetes > Tremellomycetes)
The steps and any description are KEGG's general ones. This genome's genes are matched to them by orthology.
Class: Metabolism > Metabolism of cofactors and vitamins

## Thiamine biosynthesis, pyridoxal-5P => TMP/thiamine/TPP (module M00898, partly present)
Step 1: Glycine + NAD+ => ADP-5-ethyl-4-methylthiazole-2-carboxylate. Reaction R10685. No gene is listed for this step.
Step 2: ADP-5-ethyl-4-methylthiazole-2-carboxylate => 2-(2-Carboxy-4-methylthiazol-5-yl)ethyl phosphate. Reaction R10711. No gene is listed for this step.
Step 3: New starting compound: Pyridoxal phosphate => 4-Amino-2-methyl-5-(phosphooxymethyl)pyrimidine. Reaction R10686. No gene is listed for this step.
Step 4: 4-Amino-2-methyl-5-(phosphooxymethyl)pyrimidine => 4-Amino-5-hydroxymethyl-2-methylpyrimidine diphosphate. ATP + 4-Amino-2-methyl-5-(phosphooxymethyl)pyrimidine <=> ADP + 4-Amino-5-hydroxymethyl-2-methylpyrimidine diphosphate (R04509, EC 2.7.4.7). Catalysed by hydroxymethylpyrimidine/phosphomethylpyrimidine kinase / thiaminase: I308_104490 (91991346).
Step 5: 4-Amino-5-hydroxymethyl-2-methylpyrimidine diphosphate + 2-(2-Carboxy-4-methylthiazol-5-yl)ethyl phosphate => Thiamin monophosphate. 4-Amino-5-hydroxymethyl-2-methylpyrimidine diphosphate + 2-(2-Carboxy-4-methylthiazol-5-yl)ethyl phosphate <=> Thiamin monophosphate + Diphosphate + CO2 (R10712, EC 2.5.1.3). Catalysed by thiamine-phosphate diphosphorylase / hydroxyethylthiazole kinase: I308_104857 (91991713).
Step 6: Thiamin monophosphate => Thiamine. Thiamin monophosphate + H2O <=> Thiamine + Orthophosphate (R02135, EC 3.1.3.2). Catalysed by low molecular weight phosphotyrosine protein phosphatase: I308_101420 (91988278).
Step 7: Thiamine => Thiamin diphosphate. ATP + Thiamine <=> AMP + Thiamin diphosphate (R00619, EC 2.7.6.2). Catalysed by thiamine pyrophosphokinase: I308_104646 (91991502).

## Further reactions
  5-(2-Hydroxyethyl)-4-methylthiazole => 4-Methyl-5-(2-phosphooxyethyl)thiazole. ATP + 5-(2-Hydroxyethyl)-4-methylthiazole <=> ADP + 4-Methyl-5-(2-phosphooxyethyl)thiazole (R04448, EC 2.7.1.50). Catalysed by thiamine-phosphate diphosphorylase / hydroxyethylthiazole kinase: I308_104857.
  4-Amino-5-hydroxymethyl-2-methylpyrimidine => 4-Amino-2-methyl-5-(phosphooxymethyl)pyrimidine. ATP + 4-Amino-5-hydroxymethyl-2-methylpyrimidine <=> ADP + 4-Amino-2-methyl-5-(phosphooxymethyl)pyrimidine (R03471, EC 2.7.1.49). Catalysed by hydroxymethylpyrimidine/phosphomethylpyrimidine kinase / thiaminase: I308_104490.
  4-Amino-5-hydroxymethyl-2-methylpyrimidine diphosphate + 4-Methyl-5-(2-phosphooxyethyl)thiazole => Thiamin monophosphate. 4-Amino-5-hydroxymethyl-2-methylpyrimidine diphosphate + 4-Methyl-5-(2-phosphooxyethyl)thiazole <=> Diphosphate + Thiamin monophosphate (R03223, EC 2.5.1.3). Catalysed by thiamine-phosphate diphosphorylase / hydroxyethylthiazole kinase: I308_104857.
  Thiamin diphosphate => Thiamin triphosphate. Thiamin diphosphate + ADP <=> Thiamin triphosphate + AMP (R11319, EC 2.7.4.3). Catalysed by adenylate kinase: I308_105342 (91992198).
  Thiamine => 4-Amino-5-hydroxymethyl-2-methylpyrimidine + 5-(2-Hydroxyethyl)-4-methylthiazole. Thiamine + H2O <=> 4-Amino-5-hydroxymethyl-2-methylpyrimidine + 5-(2-Hydroxyethyl)-4-methylthiazole + H+ (R02133, EC 3.5.99.2). Catalysed by hydroxymethylpyrimidine/phosphomethylpyrimidine kinase / thiaminase: I308_104490.
  4-Amino-5-aminomethyl-2-methylpyrimidine => 4-Amino-5-hydroxymethyl-2-methylpyrimidine. 4-Amino-5-aminomethyl-2-methylpyrimidine + H2O <=> 4-Amino-5-hydroxymethyl-2-methylpyrimidine + Ammonia (R09993, EC 3.5.99.2). Catalysed by hydroxymethylpyrimidine/phosphomethylpyrimidine kinase / thiaminase: I308_104490.
  [Enzyme]-cysteine + L-Cysteine => [Enzyme]-S-sulfanylcysteine. [Enzyme]-cysteine + L-Cysteine <=> [Enzyme]-S-sulfanylcysteine + L-Alanine (R07460, EC 2.8.1.7). Catalysed by cysteine desulfurase: I308_105436 (91992291).
